GDP-L-fucose biosynthesis via de novo pathway in Leptospira tipperaryensis

Class: Nucleotide-sugar biosynthesis. Proteins placed by automatic annotation (unreviewed entries).

Sub-pathway: GDP-L-fucose from GDP-alpha-D-mannose
Step 2 of 2: GDP-L-fucose synthase (EC 1.1.1.271). Genes: fcl (A0128_07295, A0A1D7UVU9)
  GDP-beta-L-fucose + NADP(+) = GDP-4-dehydro-alpha-D-rhamnose + NADPH + H(+) [RHEA:18885]
